One subsystem of 9597 (GEMsforTrophicLevels), a genome-scale metabolic model of Pan paniscus: 44 reactions and 40 genes.

1. HMR_7200, EC 2.4.2.26
   [protein]-L-serine + UDP-xylose => H+ + UDP + Xyl-L-Ser-[protein]  (endoplasmic reticulum)
   Genes: XYLT1 or XYLT2

2. HMR_7202, EC 2.4.1.133
   UDP-galactose + Xyl-L-Ser-[protein] => Gal-Xyl-L-Ser-[protein] + H+ + UDP  (Golgi apparatus)
   Genes: B4GALT7

3. HMR_7205, EC 2.4.1.135
   Gal2-Xyl-L-Ser-[protein] + UDP-glucuronate => 3-beta-D-glucuronosyl-3-beta-D-galactosyl-4-beta-D-galactosyl-O-beta-D-xylosylprotein + H+ + UDP  (Golgi apparatus)
   Genes: B3GAT3 or B3GAT1

4. HMR_7206, EC 2.4.1.174
   3-beta-D-glucuronosyl-3-beta-D-galactosyl-4-beta-D-galactosyl-O-beta-D-xylosylprotein + UDP-N-acetyl-D-galactosamine => chondroitin sulfate precursor (GalNAc-GlcA-(Gal)2-Xyl-L-Ser (protein)) + H+ + UDP  (Golgi apparatus)
   Genes: CSGALNACT1 or CSGALNACT2

5. HMR_7491, EC 2.8.2.5, 2.8.2.35
   chondroitin sulfate precursor (GalNAc-GlcA-(Gal)2-Xyl-L-Ser (protein)) + 2 PAPS => chondroitin sulfate A (GalNAc4S-GlcA), B (IdoA2S-GalNAc4S), and E (GalNAc4,6diS-GlcA), precursor 1 + 2 H+ + 2 PAP  (Golgi apparatus)
   Genes: CHST12 or CHST11 or CHST14 or CHST13

6. HMR_7492, EC 2.8.2.17
   chondroitin sulfate A (GalNAc4S-GlcA), B (IdoA2S-GalNAc4S), and E (GalNAc4,6diS-GlcA), precursor 1 + 2 PAPS => chondroitin sulfate E (GalNAc4,6diS-GlcA), precursor 2 + 2 H+ + 2 PAP  (Golgi apparatus)
   Genes: CHST7

7. HMR_7493, EC 2.4.1.175, 2.4.1.226
   chondroitin sulfate E (GalNAc4,6diS-GlcA), precursor 2 + UDP-glucuronate => chondroitin sulfate E (GalNAc4,6diS-GlcA), precursor 3 + H+ + UDP  (Golgi apparatus)
   Genes: CHPF2 or CHPF or ENSPPAG00000039700 or CHSY1

8. HMR_7494, EC 2.4.1.226
   chondroitin sulfate E (GalNAc4,6diS-GlcA), precursor 3 + UDP-N-acetylglucosamine => chondroitin sulfate E (GalNAc4,6diS-GlcA), precursor 4 + H+ + UDP  (Golgi apparatus)
   Genes: CSGALNACT1 or CHPF or ENSPPAG00000039700 or CSGALNACT2 or CHSY1

9. HMR_7551
   chondroitin sulfate E (GalNAc4,6diS-GlcA), precursor 4 + PAPS => chondroitin sulfate E (GalNAc4,6diS-GlcA), precursor 5a + H+ + PAP  (Golgi apparatus)
   Genes: CHST12 or CHST11 or CHST14 or CHST13

10. HMR_7553, EC 2.8.2.17
   chondroitin sulfate E (GalNAc4,6diS-GlcA), precursor 5a + PAPS => chondroitin sulfate E (GalNAc4,6diS-GlcA) proteoglycan + H+ + PAP  (Golgi apparatus)
   Genes: CHST7

11. HMR_7552, EC 2.8.2.17, 2.8.2.33
   chondroitin sulfate E (GalNAc4,6diS-GlcA), precursor 4 + PAPS => chondroitin sulfate E (GalNAc4,6diS-GlcA), precursor 5b + H+ + PAP  (Golgi apparatus)
   Genes: CHST15 or CHST3 or CHST7

12. HMR_7554
   chondroitin sulfate E (GalNAc4,6diS-GlcA), precursor 5b + PAPS => chondroitin sulfate E (GalNAc4,6diS-GlcA) proteoglycan + H+ + PAP  (Golgi apparatus)
   Evidence: PMID 10956661

13. HMR_7495, EC 2.4.1.175, 2.4.1.226
   chondroitin sulfate A (GalNAc4S-GlcA), B (IdoA2S-GalNAc4S), and E (GalNAc4,6diS-GlcA), precursor 1 + UDP-glucuronate => chondroitin sulfate A (GalNAc4S-GlcA) and B (IdoA2S-GalNAc4S), precursor 2 + H+ + UDP  (Golgi apparatus)
   Genes: CHPF2 or CHPF or ENSPPAG00000039700 or CHSY1

14. HMR_7496, EC 2.4.1.226
   chondroitin sulfate A (GalNAc4S-GlcA) and B (IdoA2S-GalNAc4S), precursor 2 + UDP-N-acetylglucosamine => chondroitin sulfate A (GalNAc4S-GlcA) and B (IdoA2S-GalNAc4S), precursor 3 + H+ + UDP  (Golgi apparatus)
   Genes: CSGALNACT1 or CHPF or ENSPPAG00000039700 or CSGALNACT2 or CHSY1

15. HMR_7497
   chondroitin sulfate A (GalNAc4S-GlcA) and B (IdoA2S-GalNAc4S), precursor 3 => chondroitin sulfate B (IdoA2S-GalNAc4S), precursor 4  (Golgi apparatus)

16. HMR_7509, EC 2.8.2.5, 2.8.2.35
   chondroitin sulfate B (IdoA2S-GalNAc4S), precursor 4 + PAPS => chondroitin sulfate B (IdoA2S-GalNAc4s), precursor 5 + H+ + PAP  (Golgi apparatus)
   Genes: CHST12 or CHST11 or CHST14 or CHST13

17. HMR_7510, EC 5.1.3.19, 2.8.2.-
   chondroitin sulfate B (IdoA2S-GalNAc4s), precursor 5 + PAPS => chondroitin sulfate B - dermatan sulfate (IdoA2S-GalNAc4S) proteoglycan + H+ + PAP  (Golgi apparatus)
   Genes: UST or DSE

18. HMR_7498
   chondroitin sulfate A (GalNAc4S-GlcA) and B (IdoA2S-GalNAc4S), precursor 3 + PAPS => chondroitin sulfate A (GalNAc4S-GlcA) proteoglycan + H+ + PAP  (Golgi apparatus)
   Genes: CHST12 or CHST11 or CHST14 or CHST13

19. HMR_7519, EC 2.8.2.17, 2.8.2.33
   chondroitin sulfate precursor (GalNAc-GlcA-(Gal)2-Xyl-L-Ser (protein)) + 2 PAPS => chondroitin sulfate C (GalNAc6S-GlcA) and D (GlcNAc6S-GlcA2S), precursor 1 + 2 H+ + 2 PAP  (Golgi apparatus)
   Genes: CHST15 or CHST3 or CHST7

20. HMR_7490
   chondroitin sulfate C (GalNAc6S-GlcA) and D (GlcNAc6S-GlcA2S), precursor 1 + 2 PAPS => chondroitin sulfate E (GalNAc4,6diS-GlcA), precursor 2 + 2 H+ + 2 PAP  (Golgi apparatus)

21. HMR_7520, EC 2.4.1.175, 2.4.1.226
   chondroitin sulfate C (GalNAc6S-GlcA) and D (GlcNAc6S-GlcA2S), precursor 1 + UDP-glucuronate => chondroitin sulfate C (GalNAc6S-GlcA), precursor 2 + H+ + UDP  (Golgi apparatus)
   Genes: CHPF2 or CHPF or ENSPPAG00000039700 or CHSY1

22. HMR_7521, EC 2.4.1.226
   chondroitin sulfate C (GalNAc6S-GlcA), precursor 2 + UDP-N-acetylglucosamine => chondroitin sulfate C (GalNAc6S-GlcA), precursor 3 + H+ + UDP  (Golgi apparatus)
   Genes: CSGALNACT1 or CHPF or ENSPPAG00000039700 or CSGALNACT2 or CHSY1

23. HMR_7522, EC 2.8.2.17, 2.8.2.33
   chondroitin sulfate C (GalNAc6S-GlcA), precursor 3 + PAPS => chondroitin sulfate C (GalNAc6S-GlcA) proteoglycan + H+ + PAP  (Golgi apparatus)
   Genes: CHST15 or CHST3 or CHST7

24. HMR_7534, EC 2.8.2.-
   chondroitin sulfate C (GalNAc6S-GlcA) and D (GlcNAc6S-GlcA2S), precursor 1 + PAPS => chondroitin sulfate D (GlcNAc6S-GlcA2S) precursor 2 + H+ + PAP  (Golgi apparatus)
   Genes: UST

25. HMR_7535, EC 2.4.1.175, 2.4.1.226
   chondroitin sulfate D (GlcNAc6S-GlcA2S) precursor 2 + UDP-glucuronate => chondroitin sulfate D (GlcNAc6S-GlcA2S), precursor 3 + H+ + UDP  (Golgi apparatus)
   Genes: CHPF2 or CHPF or ENSPPAG00000039700 or CHSY1

26. HMR_7536, EC 2.4.1.226
   chondroitin sulfate D (GlcNAc6S-GlcA2S), precursor 3 + UDP-N-acetylglucosamine => chondroitin sulfate D (GlcNAc6S-GlcA2S), precursor 4 + H+ + UDP  (Golgi apparatus)
   Genes: CSGALNACT1 or CHPF or ENSPPAG00000039700 or CSGALNACT2 or CHSY1

27. HMR_7537, EC 2.8.2.17, 2.8.2.33
   chondroitin sulfate D (GlcNAc6S-GlcA2S), precursor 4 + PAPS => chondroitin sulfate D (GlcNAc6S-GlcA2S), precursor 5 + H+ + PAP  (Golgi apparatus)
   Genes: CHST15 or CHST3 or CHST7

28. HMR_7538, EC 2.8.2.-
   chondroitin sulfate D (GlcNAc6S-GlcA2S), precursor 5 + PAPS => chondroitin sulfate D (GlcNAc6S-GlcA2S) proteoglycan + H+ + PAP  (Golgi apparatus)
   Genes: UST

29. HMR_7207, EC 2.4.1.223
   3-beta-D-glucuronosyl-3-beta-D-galactosyl-4-beta-D-galactosyl-O-beta-D-xylosylprotein + UDP-N-acetylglucosamine => H+ + heparan sulfate, precursor 1 + UDP  (Golgi apparatus)
   Genes: EXTL3 or EXTL2

30. HMR_7208, EC 2.4.1.224, 2.4.1.225
   heparan sulfate, precursor 1 + UDP-glucuronate => H+ + heparan sulfate, precursor 2 + UDP  (Golgi apparatus)
   Genes: EXT1 and ENSPPAG00000041401

31. HMR_7209, EC 2.4.1.223, 2.4.1.224, 2.4.1.225
   heparan sulfate, precursor 2 + UDP-N-acetylglucosamine => H+ + heparan sulfate, precursor 3 + UDP  (Golgi apparatus)
   Genes: (EXT1 and ENSPPAG00000041401) or EXTL1 or EXTL3

32. HMR_7210, EC 2.4.1.224, 2.4.1.225
   heparan sulfate, precursor 3 + UDP-glucuronate => H+ + heparan sulfate, precursor 4 + UDP  (Golgi apparatus)
   Genes: EXT1 and ENSPPAG00000041401

33. HMR_7211, EC 2.4.1.223, 2.4.1.224, 2.4.1.225
   heparan sulfate, precursor 4 + UDP-N-acetylglucosamine => H+ + heparan sulfate, precursor 5 + UDP  (Golgi apparatus)
   Genes: (EXT1 and ENSPPAG00000041401) or EXTL1 or EXTL3

34. HMR_7212, EC 2.4.1.224, 2.4.1.225
   heparan sulfate, precursor 5 + UDP-glucuronate => H+ + heparan sulfate, precursor 6 + UDP  (Golgi apparatus)
   Genes: EXT1 and ENSPPAG00000041401

35. HMR_7213, EC 2.4.1.223, 2.4.1.224, 2.4.1.225
   heparan sulfate, precursor 6 + UDP-N-acetylglucosamine => H+ + heparan sulfate, precursor 7 + UDP  (Golgi apparatus)
   Genes: (EXT1 and ENSPPAG00000041401) or EXTL1 or EXTL3

36. HMR_7214, EC 2.4.1.224, 2.4.1.225
   heparan sulfate, precursor 7 + UDP-glucuronate => H+ + heparan sulfate, precursor 8 + UDP  (Golgi apparatus)
   Genes: EXT1 and ENSPPAG00000041401

37. HMR_7215, EC 2.4.1.223, 2.4.1.224, 2.4.1.225
   heparan sulfate, precursor 8 + UDP-N-acetylglucosamine => H+ + heparan sulfate, precursor 9 + UDP  (Golgi apparatus)
   Genes: (EXT1 and ENSPPAG00000041401) or EXTL1 or EXTL3

38. HMR_7216, EC 2.8.2.8
   4 H2O + heparan sulfate, precursor 9 + 4 PAPS => 4 acetate + 4 H+ + heparan sulfate, precursor 10 + 4 PAP  (Golgi apparatus)
   Genes: NDST2 or NDST3 or NDST1 or LOC100986527

39. HMR_7217, EC 5.1.3.17
   heparan sulfate, precursor 10 => heparan sulfate, precursor 11  (Golgi apparatus)
   Genes: GLCE

40. HMR_7218, EC 2.8.2.-
   heparan sulfate, precursor 11 + 2 PAPS => 2 H+ + heparan sulfate, precursor 12 + 2 PAP  (Golgi apparatus)
   Genes: HS2ST1

41. HMR_7219, EC 2.8.2.-
   heparan sulfate, precursor 12 + 3 PAPS => 3 H+ + heparan sulfate, precursor 13 + 3 PAP  (Golgi apparatus)
   Genes: ENSPPAG00000020599 or HS6ST3 or HS6ST2

42. HMR_7220, EC 2.8.2.23
   heparan sulfate, precursor 13 + PAPS => H+ + heparan sulfate, precursor 14 + PAP  (Golgi apparatus)
   Genes: HS3ST1 or HS3ST5 or HS3ST4

43. HMR_7221, EC 2.8.2.23, 2.8.2.29
   heparan sulfate, precursor 14 + PAPS => H+ + heparan sulfate, precursor 15 + PAP  (Golgi apparatus)
   Genes: HS3ST5 or HS3ST2 or HS3ST4

44. HMR_7222, EC 2.8.2.23, 2.8.2.30
   heparan sulfate, precursor 15 + PAPS => H+ + heparan sulfate proteoglycan + PAP  (Golgi apparatus)
   Genes: HS3ST1 or HS3ST5 or HS3ST6 or HS3ST4 or HS3ST3B1

Subsystem: Chondroitin / heparan sulfate biosynthesis